A KEGG organism pathway
Organism: Cellvibrio sp. PSBB006 (Prokaryotes > Bacteria > other Gammaproteobacteria > Cellvibrio)
The steps and any description are KEGG's general ones. This genome's genes are matched to them by orthology.

[Reaction sequence 1 (genes listed for only part of it)]
1. UDP-N-acetyl-alpha-D-glucosamine => UDP-3-O-(3-hydroxytetradecanoyl)-N-acetylglucosamine. (3R)-3-Hydroxytetradecanoyl-[acyl-carrier protein] + UDP-N-acetyl-alpha-D-glucosamine <=> Acyl-carrier protein + UDP-3-O-(3-hydroxytetradecanoyl)-N-acetylglucosamine (R04567, EC 2.3.1.129). Catalysed by UDP-N-acetylglucosamine acyltransferase: CBR65_07775.
2. UDP-3-O-(3-hydroxytetradecanoyl)-N-acetylglucosamine => UDP-3-O-(3-hydroxytetradecanoyl)-D-glucosamine. UDP-3-O-(3-hydroxytetradecanoyl)-N-acetylglucosamine + H2O <=> UDP-3-O-(3-hydroxytetradecanoyl)-D-glucosamine + Acetate (R04587, EC 3.5.1.108). Catalysed by UDP-3-O-[3-hydroxymyristoyl] N-acetylglucosamine deacetylase: CBR65_08225.
3. UDP-3-O-(3-hydroxytetradecanoyl)-D-glucosamine => UDP-2,3-bis(3-hydroxytetradecanoyl)glucosamine. UDP-3-O-(3-hydroxytetradecanoyl)-D-glucosamine + (3R)-3-Hydroxytetradecanoyl-[acyl-carrier protein] <=> UDP-2,3-bis(3-hydroxytetradecanoyl)glucosamine + Acyl-carrier protein (R04550, EC 2.3.1.191). Catalysed by UDP-3-O-[3-hydroxymyristoyl] glucosamine N-acyltransferase: CBR65_07785.
4. UDP-2,3-bis(3-hydroxytetradecanoyl)glucosamine => Lipid X. UDP-2,3-bis(3-hydroxytetradecanoyl)glucosamine + H2O <=> UMP + Lipid X (R04549, EC 3.6.1.54). Catalysed by UDP-2,3-diacylglucosamine hydrolase: CBR65_02285.
5. UDP-2,3-bis(3-hydroxytetradecanoyl)glucosamine + Lipid X => Lipid A disaccharide. UDP-2,3-bis(3-hydroxytetradecanoyl)glucosamine + Lipid X <=> UDP + Lipid A disaccharide (R04606, EC 2.4.1.182). Catalysed by lipid-A-disaccharide synthase: CBR65_07770.
6. Lipid A disaccharide => 2,3,2'3'-Tetrakis(3-hydroxytetradecanoyl)-D-glucosaminyl-1,6-beta-D-glucosamine 1,4'-bisphosphate. ATP + Lipid A disaccharide <=> ADP + 2,3,2'3'-Tetrakis(3-hydroxytetradecanoyl)-D-glucosaminyl-1,6-beta-D-glucosamine 1,4'-bisphosphate (R04657, EC 2.7.1.130). Catalysed by tetraacyldisaccharide 4'-kinase: CBR65_04645.
7. 2,3,2'3'-Tetrakis(3-hydroxytetradecanoyl)-D-glucosaminyl-1,6-beta-D-glucosamine 1,4'-bisphosphate => 3-Deoxy-D-manno-octulosonyl-lipid IV(A). 2,3,2'3'-Tetrakis(3-hydroxytetradecanoyl)-D-glucosaminyl-1,6-beta-D-glucosamine 1,4'-bisphosphate + CMP-3-deoxy-D-manno-octulosonate <=> 3-Deoxy-D-manno-octulosonyl-lipid IV(A) + CMP (R04658, EC 2.4.99.12). Catalysed by 3-deoxy-D-manno-octulosonic-acid transferase: CBR65_18515.
8. 3-Deoxy-D-manno-octulosonyl-lipid IV(A) => KDO2-lipid IVA. 3-Deoxy-D-manno-octulosonyl-lipid IV(A) + CMP-3-deoxy-D-manno-octulosonate <=> KDO2-lipid IVA + CMP (R05074, EC 2.4.99.13). Catalysed by 3-deoxy-D-manno-octulosonic-acid transferase: CBR65_18515.
9. KDO2-lipid IVA => Lauroyl-KDO2-lipid IV(A). Dodecanoyl-[acyl-carrier protein] + KDO2-lipid IVA <=> Lauroyl-KDO2-lipid IV(A) + Acyl-carrier protein (R05146, EC 2.3.1.241). Catalysed by Kdo2-lipid IVA lauroyltransferase/acyltransferase: CBR65_06625, CBR65_13585, CBR65_20995.
10. Lauroyl-KDO2-lipid IV(A) => KDO2-lipid A. Reaction R05075. No gene is listed for this step.

[Further reactions]
  4'-Dephosphorylated 1-PEtN-KDO-lipid A => H. pylori KDO-lipid A. 4'-Dephosphorylated 1-PEtN-KDO-lipid A + H2O <=> H. pylori KDO-lipid A + (R)-3-(Tetradecanoyloxy)hexadecanoic acid (R12204, EC 3.1.1.-). Catalysed by lipid A 3-O-deacylase: CBR65_15625.
  KDO2-lipid A => 3'-O-Deacylated KDO2-lipid A. KDO2-lipid A + H2O <=> 3'-O-Deacylated KDO2-lipid A + (R)-3-(Tetradecanoyloxy)tetradecanoic acid (R12196, EC 3.1.1.-). Catalysed by lipid A 3-O-deacylase: CBR65_15625.
  KDO2-lipid A => (S)-2-Hydroxymyristate-modified lipid A. KDO2-lipid A + 2-Oxoglutarate + Oxygen <=> (S)-2-Hydroxymyristate-modified lipid A + Succinate + CO2 (R12210, EC 1.14.11.-). Catalysed by beta-hydroxylase: CBR65_15850.
  Octadecanoyl-[acyl-carrier protein] + H. pylori KDO2-lipid IVA <=> Stearoyl-KDO2-lipid IVA + Acyl-carrier protein (R12193, EC 2.3.1.-). Catalysed by Kdo2-lipid IVA lauroyltransferase/acyltransferase: CBR65_06625, CBR65_13585, CBR65_20995.
  3-Deoxy-D-manno-octulosonyl-lipid IV(A) + CMP-3-deoxy-D-manno-octulosonate <=> Di[3-deoxy-D-manno-octulosonyl]-lipid IV(A) + CMP (R06285, EC 2.4.99.13). Catalysed by 3-deoxy-D-manno-octulosonic-acid transferase: CBR65_18515.

[Other genes on the map]
  CBR65_07310: lipopolysaccharide heptosyltransferase I [K02841; EC 2.4.99.23]
  CBR65_16200: lipopolysaccharide heptosyltransferase II [K02843; EC 2.4.99.24]
  CBR65_16205: lipopolysaccharide core heptose(I) kinase RfaP [K02848; EC 2.7.1.235]
  CBR65_16210: hypothetical protein [K02844; EC 2.4.1.-]

This pathway is Lipopolysaccharide biosynthesis - Cellvibrio sp. PSBB006.
KEGG pathway cell00540
Class: Metabolism > Glycan biosynthesis and metabolism
